One subsystem of KBase model GCF_000299115.1, a genome-scale metabolic model of alpha proteobacterium HIMB59: 36 reactions and 27 genes.
The model file names no subsystems; reactions are grouped by the subsystem or pathway that their identifiers have in BiGG, VMH, KEGG or MetaCyc, so a group may be only a fragment of its pathway.

1. guanosine-3',5'-bis(diphosphate) 3'-diphosphohydrolase, EC 3.1.7.2
   H2O + Guanosine 3',5'-bis(diphosphate) → PPi + GDP  (cytosol)
   Genes: HIMB59_RS07010

2. ATP:AMP phosphotransferase, EC 2.7.4.3
   ATP + AMP + H+ ⇌ 2 ADP  (cytosol)
   Genes: HIMB59_RS05095

3. 1-(5-Phospho-D-ribosyl)-5-amino-4-imidazolecarboxylate carboxy-lyase, EC 4.1.1.21
   H+ + 5'-Phosphoribosyl-4-carboxy-5-aminoimidazole → CO2 + AIR  (cytosol)
   Genes: (HIMB59_RS04385 and HIMB59_RS04380) or HIMB59_RS04380 or HIMB59_RS04385

4. 2-(Formamido)-N1-(5-phosphoribosyl)acetamidine cyclo-ligase (ADP-forming), EC 6.3.3.1
   ATP + 5'-Phosphoribosylformylglycinamidine ⇌ ADP + Phosphate + H+ + AIR  (cytosol)
   Genes: HIMB59_RS07085

5. (S)-Ureidoglycolate:NADP+ oxidoreductase, EC 1.1.1.154
   NADP + Ureidoglycolate ⇌ NADPH + H+ + Oxalurate  (cytosol)
   Genes: HIMB59_RS00635

6. (S)-Ureidoglycolate:NAD+ oxidoreductase, EC 1.1.1.154, 1.1.1.350
   NAD + Ureidoglycolate ⇌ NADH + H+ + Oxalurate  (cytosol)
   Genes: HIMB59_RS00635

7. rxn04457
   5-Hydroxy-2-oxo-4-ureido-2,5-dihydro-1H-imidazole-5-carboxylate → CO2 + (R)-Allantoin  (cytosol)

8. AMP:diphosphate phospho-D-ribosyltransferase, EC 2.4.2.7, 2.4.2.8
   PRPP + Adenine → PPi + AMP + H+  (cytosol)
   Genes: HIMB59_RS04335

9. 5-phosphoribosylamine:diphosphate phospho-alpha-D-ribosyltransferase (glutamate-amidating), EC 2.4.2.14
   H2O + L-Glutamine + PRPP → PPi + L-Glutamate + H+ + 5-Phosphoribosylamine  (cytosol)
   Genes: HIMB59_RS07195

10. 5-Phospho-D-ribosylamine:glycine ligase (ADP-forming), EC 6.3.4.13
   ATP + Glycine + 5-Phosphoribosylamine → ADP + Phosphate + H+ + GAR  (cytosol)
   Genes: HIMB59_RS03670

11. 10-Formyltetrahydrofolate:5'-phosphoribosylglycinamide formyltransferase, EC 2.1.2.2
   10-Formyltetrahydrofolate + GAR ⇌ H+ + Tetrahydrofolate + N-Formyl-GAR  (cytosol)
   Genes: HIMB59_RS07765

12. 10-Formyltetrahydrofolate:5'-phosphoribosyl-5-amino-4-imidazolecarboxamide formyltransferase, EC 2.1.2.3
   10-Formyltetrahydrofolate + AICAR ⇌ Tetrahydrofolate + FAICAR  (cytosol)
   Genes: HIMB59_RS01695

13. IMP 1,2-hydrolase (decyclizing), EC 2.1.2.3, 3.5.4.10
   H2O + IMP ⇌ FAICAR  (cytosol)
   Genes: HIMB59_RS01695

14. 5'-Phosphoribosylformylglycinamide:L-glutamine amido-ligase (ADP-forming), EC 6.3.5.3
   H2O + ATP + L-Glutamine + N-Formyl-GAR → ADP + Phosphate + L-Glutamate + H+ + 5'-Phosphoribosylformylglycinamidine  (cytosol)
   Genes: HIMB59_RS07535 and HIMB59_RS07530

15. ATP:GDP phosphotransferase, EC 2.7.4.6
   ATP + GDP ⇌ ADP + GTP  (cytosol)
   Genes: HIMB59_RS07095

16. IMP:L-aspartate ligase (GDP-forming), EC 6.3.4.4
   GTP + L-Aspartate + IMP → Phosphate + GDP + 2 H+ + Adenylosuccinate  (cytosol)
   Genes: HIMB59_RS00150

17. N6-(1,2-dicarboxyethyl)AMP AMP-lyase (fumarate-forming), EC 4.3.2.2
   Adenylosuccinate ⇌ AMP + Fumarate  (cytosol)
   Genes: HIMB59_RS07515

18. 1-(5'-Phosphoribosyl)-5-amino-4-(N-succinocarboxamide)-imidazole AMP-lyase, EC 4.3.2.2
   SAICAR ⇌ H+ + Fumarate + AICAR  (cytosol)
   Genes: HIMB59_RS07515

19. ATP:(d)GMP phosphotransferase, EC 2.7.4.12, 2.7.4.8
   ATP + H+ + dGMP ⇌ ADP + dGDP  (cytosol)
   Genes: HIMB59_RS07135

20. ATP:dGDP phosphotransferase, EC 2.7.4.6
   ATP + dGDP ⇌ ADP + dGTP  (cytosol)
   Genes: HIMB59_RS07095

21. dGTP triphosphohydrolase, EC 3.1.5.1
   H2O + dGTP ⇌ Deoxyguanosine + Triphosphate  (cytosol)
   Genes: HIMB59_RS05360

22. GMP:diphosphate 5-phospho-alpha-D-ribosyltransferase, EC 2.4.2.22, 2.4.2.7, 2.4.2.8
   PRPP + Guanine → PPi + H+ + GMP  (cytosol)
   Genes: HIMB59_RS05995

23. ATP:GMP phosphotransferase, EC 2.7.4.8
   ATP + H+ + GMP ⇌ ADP + GDP  (cytosol)
   Genes: HIMB59_RS07135

24. 1-(5-Phosphoribosyl)-5-amino-4-carboxyimidazole:L-aspartate ligase (ADP-forming), EC 6.3.2.6
   ATP + L-Aspartate + 5'-Phosphoribosyl-4-carboxy-5-aminoimidazole → ADP + Phosphate + H+ + SAICAR  (cytosol)
   Genes: HIMB59_RS07520

25. XMP:pyrophosphate phosphoribosyltransferase, EC 2.4.2.22, 2.4.2.8
   PRPP + XAN → PPi + H+ + XMP  (cytosol)
   Genes: HIMB59_RS05995

26. Xanthosine-5'-phosphate:L-glutamine amido-ligase (AMP-forming), EC 6.3.5.2
   H2O + ATP + L-Glutamine + XMP → PPi + AMP + L-Glutamate + 3 H+ + GMP  (cytosol)
   Genes: HIMB59_RS05895

27. IMP:NAD+ oxidoreductase, EC 1.1.1.205
   H2O + NAD + IMP ⇌ NADH + H+ + XMP  (cytosol)
   Genes: HIMB59_RS00605 and HIMB59_RS05900

28. ATP:IDP phosphotransferase, EC 2.7.4.6
   ATP + IDP ⇌ ADP + ITP  (cytosol)
   Genes: HIMB59_RS07095

29. 2'-Deoxyadenosine 5'-diphosphate:oxidized-thioredoxin 2'-oxidoreductase, EC 1.17.4.1
   ADP + trdrd → H2O + dADP + trdox  (cytosol)
   Genes: HIMB59_RS02460 or HIMB59_RS02465

30. ATP:dAMP phosphotransferase, EC 2.7.4.11, 2.7.4.3
   ATP + H+ + dAMP ⇌ ADP + dADP  (cytosol)
   Genes: HIMB59_RS05095

31. ATP:dADP phosphotransferase, EC 2.7.4.6
   ATP + dADP ⇌ ADP + dATP  (cytosol)
   Genes: HIMB59_RS07095

32. ATP:sulfate adenylyltransferase, EC 2.7.7.4
   ATP + Sulfate ⇌ PPi + APS  (cytosol)
   Genes: HIMB59_RS00990 or HIMB59_RS00995

33. ATP:adenylylsulfate 3'-phosphotransferase, EC 2.7.1.25
   ATP + APS ⇌ ADP + 3-phosphoadenylylsulfate + H+  (cytosol)
   Genes: HIMB59_RS00995

34. ATP:GTP 3'-diphosphotransferase, EC 2.7.6.5
   ATP + GTP ⇌ AMP + 2 H+ + Guanosine 5'-triphosphate,3'-diphosphate  (cytosol)
   Genes: HIMB59_RS07010

35. 2'-Deoxyguanosine 5'-diphosphate:oxidized-thioredoxin 2'-oxidoreductase, EC 1.17.4.1
   GDP + trdrd → H2O + dGDP + trdox  (cytosol)
   Genes: HIMB59_RS02460 or HIMB59_RS02465

36. ATP:adenosine 5'-phosphotransferase, EC 2.7.1.20, 2.7.1.74
   ATP + Adenosine → ADP + AMP + H+  (cytosol)

Genes: HIMB59_RS07515, HIMB59_RS00995, HIMB59_RS07010, HIMB59_RS05095, HIMB59_RS04385, HIMB59_RS04380, HIMB59_RS05895, HIMB59_RS00635, HIMB59_RS04335, HIMB59_RS07195, HIMB59_RS07095, HIMB59_RS00150, HIMB59_RS05360, HIMB59_RS07135, HIMB59_RS05995, HIMB59_RS07520, HIMB59_RS01695, HIMB59_RS03670, HIMB59_RS02460, HIMB59_RS02465, HIMB59_RS00990, HIMB59_RS07085, HIMB59_RS00605, HIMB59_RS05900, HIMB59_RS07535, HIMB59_RS07530, HIMB59_RS07765

Subsystem: Purine metabolism